# RNA biosynthesis > RNA polymerase II-dependent transcription > ELONGATOR transcription elongation complex > ELP6 component

Organism: Arabidopsis thaliana
Source: MapMan bin assignment (Mercator4 X4, Ensembl Plants 39)

Genes assigned to this bin (1):
- ELP6 (elongator protein 6)

Identifier: 15.3.7.6
Parent bin: RNA biosynthesis > RNA polymerase II-dependent transcription > ELONGATOR transcription elongation complex
